Biotin biosynthesis in Acetomicrobium mobile DSM 13181

Class: Cofactor biosynthesis. Proteins placed by automatic annotation (unreviewed entries).

Member: 8-amino-7-oxononanoate synthase (EC 2.3.1.47). Genes: Anamo_0357 (I4BUQ7)
  6-carboxyhexanoyl-[ACP] + L-alanine + H(+) = (8S)-8-amino-7-oxononanoate + holo-[ACP] + CO2 [RHEA:42288]
